Thiosulfate disproportionation III (rhodanese)

Organism: Glycine soja
Source: Plant Reactome R-GSO-1119581; GO: sulfur compound metabolic process (GO:0006790)

Inferred computationally, by protein orthology, from the curated rice pathway; names of forms and residue numbers follow that pathway's proteins.

Part of: Inorganic nutrients metabolism

Steps:

1. thiosulfate+hydrogen cyanide->sulfite+thiocyanate
Equation: HCN + thiosulfate -> H2SO3 + thiocyanate
Compartment: cytosol
Enzyme or catalyst: Homologues of thiosulfate sulfurtransferase, thiosulfate-cyanide sulfurtransferase activity (EC 2.8.1.1)
Where:
  HCN = hydrogen cyanide
  H2SO3 = sulfurous acid
  Homologues of thiosulfate sulfurtransferase = any of LOC114422089, LOC114388295

Participating genes (2): LOC114388295, LOC114422089